MapMan bin: Photosynthesis > calvin cycle > ribulose-1,5-bisphosphat carboxylase/oxygenase (RuBisCo) activity > RuBisCo regulation > ATP-dependent activase (RCA)
Species: Anthoceros agrestis
Database: MapMan bin assignment (PLAZA 5.0)
Identifier: 1.2.1.3.2
Parent bin: Photosynthesis > calvin cycle > ribulose-1,5-bisphosphat carboxylase/oxygenase (RuBisCo) activity > RuBisCo regulation

Genes assigned to this bin (1):
- AagrBONN_evm.TU.Sc2ySwM_228.855
